MapMan bin: Protein homeostasis > ubiquitin-proteasome system > ubiquitin-fold protein conjugation > Cullin-based ubiquitylation complexes > CUL4-DDB1 E3 ubiquitin ligase complexes > substrate adaptor activities > substrate adaptor (ABD1)
Species: Glycine max
Database: MapMan bin assignment (MapMan store resource 533)
Identifier: 19.2.2.8.3.4.2
Parent bin: Protein homeostasis > ubiquitin-proteasome system > ubiquitin-fold protein conjugation > Cullin-based ubiquitylation complexes > CUL4-DDB1 E3 ubiquitin ligase complexes > substrate adaptor activities

Genes assigned to this bin (4):
LOC100776572, LOC100791300, LOC100794236, LOC100797330
